One subsystem of AGORA2 Enterococcus faecalis KB1, a genome-scale metabolic model of Enterococcus faecalis KB1, version 2.01: 4 reactions and 4 genes.

1. Alanyl Aminopeptidase (Cys-Gly), EC 3.4.11.1, 3.4.11.2, 3.4.11.23, 3.4.13.-, 3.4.13.18
   L-cysteinylglycine + Water => L-cysteine + Glycine  (cytosol)
   Genes: Enterococcus_faecalis_KB1__.RAST.CDS.2384 or Enterococcus_faecalis_KB1__.RAST.CDS.1383

2. Gamma-Glutamylcysteine Synthetase, EC 6.3.2.2
   ATP + L-cysteine + L-glutamate => ADP + gamma-L-Glutamyl-L-cysteine + proton + hydrogenphosphate  (cytosol)
   Genes: Enterococcus_faecalis_KB1__.RAST.CDS.148

3. Glutathione Synthetase, EC 6.3.2.3
   ATP + gamma-L-Glutamyl-L-cysteine + Glycine => ADP + Reduced glutathione + proton + hydrogenphosphate  (cytosol)
   Genes: Enterococcus_faecalis_KB1__.RAST.CDS.148

4. glutathione disulfide reductase, EC 1.8.1.7
   2 Reduced glutathione + Nicotinamide adenine dinucleotide phosphate <=> Oxidized glutathione + proton + Nicotinamide adenine dinucleotide phosphate - reduced  (cytosol)
   Genes: Enterococcus_faecalis_KB1__.RAST.CDS.312

Subsystem: Glutathione metabolism